One subsystem of EMBL GEMs Pontibacillus halophilus JSM 076056 DSM 19796, a genome-scale metabolic model of Pontibacillus halophilus JSM 076056 DSM 19796: 11 reactions and 16 genes.
The model file names no subsystems; reactions are grouped by the subsystem or pathway that their identifiers have in BiGG, VMH, KEGG or MetaCyc, so a group may be only a fragment of its pathway.

1. L-Lactate dehydrogenase (ubiquinone), EC 1.1.2.3
   L-Lactate + Ubiquinone-8 -> Pyruvate + Ubiquinol-8  (cytosol)
   Genes: WP_026801827.1 and WP_026801828.1 and WP_026801829.1

2. L-Lactate dehydrogenase (menaquinone), EC 1.1.2.3
   L-Lactate + Menaquinone 8 -> Menaquinol 8 + Pyruvate  (cytosol)
   Genes: WP_026801827.1 and WP_026801828.1 and WP_026801829.1

3. NADH dehydrogenase (menaquinone-8 & 0 protons)
   H+ + Menaquinone 8 + NADH -> Menaquinol 8 + NAD+  (cytosol)
   Genes: WP_026800313.1

4. NADPH Quinone Reductase (Ubiquinone-8)
   H+ + NADPH + Ubiquinone-8 -> NADP+ + Ubiquinol-8  (cytosol)
   Genes: WP_026800506.1 or WP_026800856.1 or WP_081658284.1

5. NADPH Quinone Reductase (Menaquinone-8)
   H+ + Menaquinone 8 + NADPH -> Menaquinol 8 + NADP+  (cytosol)
   Genes: WP_026800313.1 or WP_026800506.1

6. NADPH Quinone Reductase (2-Demethylmenaquinone-8)
   2-Demethylmenaquinone 8 + H+ + NADPH -> 2-Demethylmenaquinol 8 + NADP+  (cytosol)
   Genes: WP_026800506.1

7. NAD transhydrogenase, EC 1.6.1.3
   NAD+ + NADPH -> NADH + NADP+  (cytosol)
   Genes: WP_036770652.1

8. Nitrate reductase (Ubiquinol-8) (periplasm)
   2 H+ [cytosol] + Nitrate [cytosol] + Ubiquinol-8 [cytosol] -> H2O [cytosol] + Nitrite [cytosol] + Ubiquinone-8 [cytosol] + 2 H+ [periplasm]

9. QRr
   H+ + NADPH + Ubiquinone -> NADP+ + Ubiquinol  (cytosol)
   Genes: WP_026799102.1

10. Thioredoxin reductase (NADPH), EC 1.8.1.9
   H+ + NADPH + Oxidized thioredoxin -> NADP+ + Reduced thioredoxin  (cytosol)
   Genes: WP_026799184.1 or WP_026799540.1 or WP_026799979.1 or WP_026800495.1 or WP_026801266.1 or WP_026801370.1 or WP_051239610.1

11. Trithionate Reductase
   Ubiquinol-8 [cytosol] + Trithionate [extracellular space] -> 4 H+ [cytosol] + Ubiquinone-8 [cytosol] + Sulfite [extracellular space] + Thiosulfate [extracellular space]

Genes: WP_026801827.1, WP_026801828.1, WP_026801829.1, WP_026800313.1, WP_026800506.1, WP_026800856.1, WP_081658284.1, WP_036770652.1, WP_026799102.1, WP_026799184.1, WP_026799540.1, WP_026799979.1, WP_026800495.1, WP_026801266.1, WP_026801370.1, WP_051239610.1

Subsystem: Oxidative Phosphorylation